Primary immunodeficiency - Pteronotus mesoamericanus (Parnell's mustached bat)
KEGG pathway ppam05340
Organism: Pteronotus mesoamericanus (Parnell's mustached bat) (Eukaryotes > Animals > Mammals > Chiroptera)
Genes are placed on KEGG's reference pathway by orthology. The organism may not use every step.
Class: Human Diseases > Immune disease

[Genes]
* ADA (129070677): adenosine deaminase isoform X1 [K01488; EC 3.5.4.4]
* CD40 (129070434): tumor necrosis factor receptor superfamily member 5 [K03160]
* CD40LG (129075429): CD40 ligand [K03161]
* UNG (129087424): uracil-DNA glycosylase isoform X1 [K03648; EC 3.2.2.27]
* IL2RG (129071133): cytokine receptor common subunit gamma [K05070]
* IL7R (129078988): interleukin-7 receptor subunit alpha [K05072]
* TNFRSF13B (129068717): tumor necrosis factor receptor superfamily member 13B [K05150]
* TNFRSF13C (129077941): tumor necrosis factor receptor superfamily member 13C [K05151]
* TAP1 (129067354): antigen peptide transporter 1 isoform X1 [K05653; EC 7.4.2.14]
* TAP2 (129067353): antigen peptide transporter 2 [K05654; EC 7.4.2.14]
* LCK (129069029): tyrosine-protein kinase Lck [K05856; EC 2.7.10.2]
* 129086044: T-cell surface glycoprotein CD3 delta chain [K06450]
* 129086043: T-cell surface glycoprotein CD3 epsilon chain [K06451]
* 129071444: T-cell surface glycoprotein CD4 [K06454]
* CD4 (129071445): LOW QUALITY PROTEIN: T-cell surface glycoprotein CD4 [K06454]
* CD8A (129072135): T-cell surface glycoprotein CD8 alpha chain [K06458]
* CD8B (129072134): T-cell surface glycoprotein CD8 beta chain [K06459]
* CD19 (129078086): LOW QUALITY PROTEIN: B-lymphocyte antigen CD19 [K06465]
* PTPRC (129072947): receptor-type tyrosine-protein phosphatase C [K06478; EC 3.1.3.48]
* CD79A (129075413): CD79A antigen [K06506]
* ICOS (129080602): inducible T-cell costimulator [K06713]
* 129064951: immunoglobulin heavy chain [K06856]
* IKBKG (129074378): NF-kappa-B essential modulator [K07210]
* 129080183: tyrosine-protein kinase ZAP-70 [K07360; EC 2.7.10.2]
* BTK (129069600): tyrosine-protein kinase BTK [K07370; EC 2.7.10.2]
* BLNK (129077072): B-cell linker protein [K07371]
* CIITA (129083396): MHC class II transactivator [K08060; EC 2.7.11.1]
* RFX5 (129062242): regulatory factor X 5 [K08061]
* RFXANK (129074992): regulatory factor X-associated ankyrin-containing protein [K08062]
* RFXAP (129081143): regulatory factor X-associated protein [K08063]
* AIRE (129073873): autoimmune regulator [K10603]
* RAG1 (129080725): V(D)J recombination-activating protein 1 [K10628; EC 2.3.2.27]
* DCLRE1C (129086626): protein artemis [K10887; EC 3.1.-.-]
* RAG2 (129080724): recombination-activating protein 2 [K10988]
* AICDA (129084639): activation-induced cytidine deaminase [K10989; EC 3.5.4.38]
* JAK3 (129074836): tyrosine-protein kinase JAK3 [K11218; EC 2.7.10.2]
* ORAI1 (129087147): calcium release-activated calcium channel protein 1 [K16056]
